External stimuli response > symbiont > common symbiotic signalling pathway (CSSP) > infection-specific kinase (RINRK)
Manihot esculenta, MapMan bin assignment (MapMan store resource 540)

Identifier: 26.10.1.11
Parent bin: External stimuli response > symbiont > common symbiotic signalling pathway (CSSP)

Genes assigned to this bin (2):
- LOC110604590 (probable inactive receptor kinase At2g26730)
- LOC110631128 (probable inactive receptor kinase At2g26730)
